Organism: Psychroserpens ponticola MSW6, genome GCF_023556315.2 (Bacteroidota); 2 of 11 orthologous groups of one pathway present.

- GntK, Gluconate kinase (COG3265; EC 2.7.1.12): MUN68_RS12570 (WP_249995889.1, 627 aa)
  D-gluconate + ATP = 6-phospho-D-gluconate + ADP + H(+)
- Gad, Gluconate dehydratase (COG4948; EC 4.2.1.39): MUN68_RS07520 (WP_249994621.1, 347 aa)
  D-gluconate = 2-dehydro-3-deoxy-D-gluconate + H2O
Not found in this genome: Gdh (COG1063), Gld (COG2303), Gnl (COG3386), GntF (COG1070), CutA (COG1529), CutB (COG1319), CutC (COG2080), GckA (COG2379), GarK (COG1929)

Pathway or system: Non-phosphorylated Entner-Doudoroff pathway.
